# Oxidative phosphorylation - Xanthomonas translucens pv. undulosa
KEGG pathway xtn00190
Organism: Xanthomonas translucens pv. undulosa (Prokaryotes > Bacteria > other Gammaproteobacteria > Xanthomonas)
The steps and any description are KEGG's general ones. This genome's genes are matched to them by orthology.
Class: Metabolism > Energy metabolism

Reactions:
  Succinate + Quinone => Fumarate + Hydroquinone. Quinone + Succinate <=> Hydroquinone + Fumarate (R02164, EC 1.3.5.1). Catalysed by succinate dehydrogenase flavoprotein subunit: FD63_09080; succinate dehydrogenase iron-sulfur subunit: FD63_09085; succinate dehydrogenase cytochrome b subunit: FD63_09070; succinate dehydrogenase membrane anchor subunit: FD63_09075.
  Ubiquinone + NADH + H+ => Ubiquinol + NAD+. Ubiquinone + NADH + H+ + 4 H+ <=> Ubiquinol + NAD+ + 4 H+ (R11945, EC 7.1.1.2). Catalysed by NADH-quinone oxidoreductase subunit A: FD63_06920; NADH-quinone oxidoreductase subunit B: FD63_06925; NADH-quinone oxidoreductase subunit C: FD63_06930; NADH-quinone oxidoreductase subunit D: FD63_06935; NADH-quinone oxidoreductase subunit E: FD63_06940; NADH-quinone oxidoreductase subunit F: FD63_06945; NADH-quinone oxidoreductase subunit G: FD63_06950; NADH-quinone oxidoreductase subunit H: FD63_06955; NADH-quinone oxidoreductase subunit I: FD63_06960; NADH-quinone oxidoreductase subunit J: FD63_06965; NADH-quinone oxidoreductase subunit K: FD63_06970; NADH-quinone oxidoreductase subunit L: FD63_06975; NADH-quinone oxidoreductase subunit M: FD63_06980; NADH-quinone oxidoreductase subunit N: FD63_06985.

Other genes on the map:
  FD63_02370: pyridine nucleotide-disulfide oxidoreductase [K03885; EC 1.6.5.9]
  FD63_11720: ubiquinol-cytochrome C reductase [K00411; EC 7.1.1.8]
  FD63_11715: cytochrome B [K00412]
  FD63_11705: ubiquinol cytochrome C oxidoreductase [K00413]
  FD63_02060: protoheme IX farnesyltransferase [K02257; EC 2.5.1.141]
  FD63_05450: cytochrome C oxidase [K02300]
  FD63_02035: MFS transporter [K02276; EC 7.1.1.9]
  FD63_02020: cytochrome oxidase subunit I [K02274; EC 7.1.1.9]
  FD63_02030: cysteine ABC transporter substrate-binding protein [K02258]
  FD63_02055: cytochrome oxidase assembly protein [K02259; EC 1.17.99.9]
  FD63_05445: cytochrome o ubiquinol oxidase subunit III [K02299]
  FD63_05440: cytochrome o ubiquinol oxidase subunit I [K02298; EC 7.1.1.3]
  FD63_05435: cytochrome C oxidase subunit II [K02297; EC 7.1.1.3]
  FD63_08885: cytochrome d terminal oxidase subunit 1 [K00425; EC 7.1.1.7]
  FD63_18960: cytochrome D ubiquinol oxidase subunit I [K00425; EC 7.1.1.7]
  FD63_08880: cytochrome d ubiquinol oxidase subunit 2 [K00426; EC 7.1.1.7]
  FD63_18955: ubiquinol oxidase subunit II [K00426; EC 7.1.1.7]
  FD63_08875: cytochrome bd biosynthesis protein [K00424; EC 7.1.1.7]
  FD63_10040: cytochrome C [K08738]
  FD63_16905: ATP F0F1 synthase subunit alpha [K02111; EC 7.1.2.2, 7.2.2.1]
  FD63_16895: ATP synthase F0F1 subunit beta [K02112; EC 7.1.2.2, 7.2.2.1]
  FD63_16900: ATP F0F1 synthase subunit gamma [K02115]
  FD63_16910: ATP synthase F0F1 subunit delta [K02113]
  FD63_16890: ATP synthase F0F1 subunit epsilon [K02114]
  FD63_16925: ATP synthase F0F1 subunit A [K02108]
  FD63_16915: ATP synthase subunit B [K02109]
  FD63_16920: ATP F0F1 synthase subunit C [K02110]
  FD63_15295: inorganic pyrophosphatase [K01507; EC 3.6.1.1]
  FD63_04190: polyphosphate kinase [K00937; EC 2.7.4.1]
  FD63_14095: polyphosphate kinase [K22468; EC 2.7.4.34]

Compounds on the reference map, across all species:
H2O; ATP; NAD+; NADH; Oxygen; ADP; Orthophosphate; Diphosphate; Succinate; H+; Fumarate; Triphosphate

Modules complete in this genome:
  Cytochrome bd ubiquinol oxidase (M00153)
  NADH:quinone oxidoreductase, prokaryotes (M00144)
  Succinate dehydrogenase, prokaryotes (M00149)
  Cytochrome bc1 complex respiratory unit (M00151)
  Cytochrome o ubiquinol oxidase (M00417)
  F-type ATPase, prokaryotes and chloroplasts (M00157)
